EMBL GEMs Nocardia mexicana NBRC 108244: Fatty Acid Degradation
Organism: Nocardia mexicana NBRC 108244
3 reactions and 9 genes.
The model file names no subsystems; reactions are grouped by the subsystem or pathway that their identifiers have in BiGG, VMH, KEGG or MetaCyc, so a group may be only a fragment of its pathway.

reaction | equation | compartment | EC | gene rule | PMID
ACOAD1: Acyl-CoA dehydrogenase (butanoyl-CoA) | Crotonoyl-CoA + H+ + NADH -> Butanoyl-CoA + NAD+ | cytosol | 1.3.99.2 | WP_068014415.1 or WP_068015113.1 or WP_068024699.1 or WP_084519939.1 | -
ACOAD2: Acyl-CoA dehydrogenase (hexanoyl-CoA) | H+ + Trans-Hex-2-enoyl-CoA + NADH -> Hexanoyl-CoA (n-C6:0CoA) + NAD+ | cytosol | 1.3.1.44 | WP_068014415.1 or WP_068024699.1 | -
FACOAL140: Fatty acid  CoA ligase  tetradecanoate | ATP + CoA + Tetradecanoate (n-C14:0) -> AMP + Diphosphate + Tetradecanoyl-CoA (n-C14:0CoA) | cytosol | - | WP_068027570.1 or WP_068030157.1 or WP_068032622.1 or WP_084519873.1 or WP_084520215.1 | -